Chloroalkane and chloroalkene degradation - Shewanella cyperi
KEGG pathway scyp00625
Organism: Shewanella cyperi (Prokaryotes > Bacteria > other Gammaproteobacteria > Shewanella)
Projected from a reference pathway through KEGG orthologs, so not all of it need apply to this organism.
Only part of this genome's gene assignments is listed here.
Class: Metabolism > Xenobiotics biodegradation and metabolism

## Reactions
trans-3-Chloro-2-propene-1-ol => trans-3-Chloroallyl aldehyde. trans-3-Chloro-2-propene-1-ol + NAD+ <=> trans-3-Chloroallyl aldehyde + NADH + H+ (R05233, EC 1.1.1.1). Catalysed by acetaldehyde dehydrogenase / alcohol dehydrogenase: adhE (JYB88_09210); alcohol dehydrogenase: yiaY (JYB88_04895).
cis-3-Chloro-2-propene-1-ol => cis-3-Chloroallyl aldehyde. cis-3-Chloro-2-propene-1-ol + NAD+ <=> cis-3-Chloroallyl aldehyde + NADH + H+ (R05234, EC 1.1.1.1). Catalysed by acetaldehyde dehydrogenase / alcohol dehydrogenase: adhE; alcohol dehydrogenase: yiaY.
